Organism: Arthrobacter cheniae. Proteins placed by automatic annotation (unreviewed entries).

Sub-pathway: L-kynurenine from L-tryptophan
Step 1 of 2: tryptophan 2,3-dioxygenase (EC 1.13.11.11). Genes: kynA (D6T63_02610, A0A3A5MAR7)
  L-tryptophan + O2 = N-formyl-L-kynurenine [RHEA:24536]

Pathway: L-tryptophan degradation via kynurenine pathway (amino-acid degradation) in Arthrobacter cheniae.
